GMP biosynthesis in Amycolatopsis acidicola

Class: Purine metabolism. Proteins placed by automatic annotation (unreviewed entries).

Sub-pathway: GMP from XMP (L-Gln route)
Step 1 of 1: GMP synthase (glutamine-hydrolyzing) (EC 6.3.5.2). Genes: guaA (FPZ12_036655, A0A5N0UV33)
  XMP + L-glutamine + ATP + H2O = GMP + L-glutamate + AMP + diphosphate + 2 H(+) [RHEA:11680]
